A KEGG organism pathway
Organism: Halobacterium sp. DL1 (Prokaryotes > Archaea > Methanobacteriota > Halobacterium)
The steps and any description are KEGG's general ones. This genome's genes are matched to them by orthology.

Reactions:
Acetoacetyl-[acp] <=> (3R)-3-Hydroxybutanoyl-[acyl-carrier protein]. (3R)-3-Hydroxybutanoyl-[acyl-carrier protein] + NADP+ <=> Acetoacetyl-[acp] + NADPH + H+ (R04533, EC 1.1.1.100). Catalysed by 3-oxoacyl-[acyl-carrier protein] reductase: HALDL1_03235, HALDL1_04900, HALDL1_11315, fabG (HALDL1_15560).
3-Oxohexanoyl-[acp] <=> (3R)-3-Hydroxyhexanoyl-[acyl-carrier protein]. (3R)-3-Hydroxyhexanoyl-[acyl-carrier protein] + NADP+ <=> 3-Oxohexanoyl-[acp] + NADPH + H+ (R04953, EC 1.1.1.100). Catalysed by 3-oxoacyl-[acyl-carrier protein] reductase: HALDL1_03235, HALDL1_04900, HALDL1_11315, fabG.
3-Oxooctanoyl-[acp] <=> (3R)-3-Hydroxyoctanoyl-[acyl-carrier protein]. (3R)-3-Hydroxyoctanoyl-[acyl-carrier protein] + NADP+ <=> 3-Oxooctanoyl-[acp] + NADPH + H+ (R04536, EC 1.1.1.100). Catalysed by 3-oxoacyl-[acyl-carrier protein] reductase: HALDL1_03235, HALDL1_04900, HALDL1_11315, fabG.
3-Oxodecanoyl-[acp] <=> (3R)-3-Hydroxydecanoyl-[acyl-carrier protein]. (3R)-3-Hydroxydecanoyl-[acyl-carrier protein] + NADP+ <=> 3-Oxodecanoyl-[acp] + NADPH (R04534, EC 1.1.1.100). Catalysed by 3-oxoacyl-[acyl-carrier protein] reductase: HALDL1_03235, HALDL1_04900, HALDL1_11315, fabG.
3-Oxododecanoyl-[acp] <=> (3R)-3-Hydroxydodecanoyl-[acyl-carrier protein]. (3R)-3-Hydroxydodecanoyl-[acyl-carrier protein] + NADP+ <=> 3-Oxododecanoyl-[acp] + NADPH + H+ (R04964, EC 1.1.1.100). Catalysed by 3-oxoacyl-[acyl-carrier protein] reductase: HALDL1_03235, HALDL1_04900, HALDL1_11315, fabG.
3-Oxotetradecanoyl-[acp] <=> (3R)-3-Hydroxytetradecanoyl-[acyl-carrier protein]. (3R)-3-Hydroxytetradecanoyl-[acyl-carrier protein] + NADP+ <=> 3-Oxotetradecanoyl-[acp] + NADPH + H+ (R04566, EC 1.1.1.100). Catalysed by 3-oxoacyl-[acyl-carrier protein] reductase: HALDL1_03235, HALDL1_04900, HALDL1_11315, fabG.
3-Oxohexadecanoyl-[acp] <=> (3R)-3-Hydroxypalmitoyl-[acyl-carrier protein]. (3R)-3-Hydroxypalmitoyl-[acyl-carrier protein] + NADP+ <=> 3-Oxohexadecanoyl-[acp] + NADPH + H+ (R04543, EC 1.1.1.100). Catalysed by 3-oxoacyl-[acyl-carrier protein] reductase: HALDL1_03235, HALDL1_04900, HALDL1_11315, fabG.
Acetyl-CoA <=> Malonyl-CoA. ATP + Acetyl-CoA + HCO3- <=> ADP + Orthophosphate + Malonyl-CoA (R00742, EC 6.4.1.2). Catalysed by acetyl-CoA carboxylase biotin carboxyl carrier protein: HALDL1_04430; acetyl-CoA/propionyl-CoA/long-chain acyl-CoA carboxylase, biotin carboxylase, biotin carboxyl carrier protein: HALDL1_04455, HALDL1_12615.
Acetyl-CoA + Malonyl-[acyl-carrier protein] => Acetoacetyl-[acp]. Acetyl-CoA + Malonyl-[acyl-carrier protein] <=> Acetoacetyl-[acp] + CoA + CO2 (R10707, EC 2.3.1.180). Catalysed by 3-oxoacyl-[acyl-carrier-protein] synthase III: HALDL1_10185.
Hexadecanoic acid => Palmitoyl-CoA. ATP + Hexadecanoic acid + CoA <=> AMP + Palmitoyl-CoA + Diphosphate (R01280, EC 6.2.1.3). Catalysed by long-chain-fatty-acid---CoA ligase: HALDL1_04805, HALDL1_10450, HALDL1_15205.
3-Oxoacyl-[acyl-carrier protein] <=> (3R)-3-Hydroxyacyl-[acyl-carrier protein]. (3R)-3-Hydroxyacyl-[acyl-carrier protein] + NADP+ <=> 3-Oxoacyl-[acyl-carrier protein] + NADPH + H+ (R02767, EC 1.1.1.100). Catalysed by 3-oxoacyl-[acyl-carrier protein] reductase: HALDL1_03235, HALDL1_04900, HALDL1_11315, fabG.
3-Oxostearoyl-[acp] <=> (3R)-3-Hydroxyoctadecanoyl-[acyl-carrier protein]. 3-Oxostearoyl-[acp] + NADPH + H+ <=> (3R)-3-Hydroxyoctadecanoyl-[acyl-carrier protein] + NADP+ (R07763, EC 1.1.1.100). Catalysed by 3-oxoacyl-[acyl-carrier protein] reductase: HALDL1_03235, HALDL1_04900, HALDL1_11315, fabG.
Long-chain fatty acid => Long-chain acyl-CoA. ATP + Long-chain fatty acid + CoA <=> AMP + Diphosphate + Long-chain acyl-CoA (R00390, EC 6.2.1.3). Catalysed by long-chain-fatty-acid---CoA ligase: HALDL1_04805, HALDL1_10450, HALDL1_15205.

Name of this pathway: Fatty acid biosynthesis - Halobacterium sp. DL1
KEGG pathway hdl00061
Class: Metabolism > Lipid metabolism

Modules complete in this genome:
beta-Oxidation, acyl-CoA synthesis (M00086)
